# Cyanoamino acid metabolism - Methylovirgula sp. HY1
KEGG pathway mehy00460
Organism: Methylovirgula sp. HY1 (Prokaryotes > Bacteria > Alphaproteobacteria > Methylovirgula)
The steps and any description are KEGG's general ones. This genome's genes are matched to them by orthology.
Only part of this genome's gene assignments is listed here.
Class: Metabolism > Metabolism of other amino acids

Reactions
* Formamide => Ammonia. Formamide + H2O <=> Formate + Ammonia (R00524, EC 3.5.1.49). Catalysed by formamidase: fmdA (MHY1_p00116).
* L-Asparagine => L-Aspartate. L-Asparagine + H2O <=> L-Aspartate + Ammonia (R00485, EC 3.5.1.1). Catalysed by L-asparaginase / beta-aspartyl-peptidase: iaaA (MHY1_01160).
* 3-Cyano-L-alanine => gamma-Glutamyl-beta-cyanoalanine. 3-Cyano-L-alanine + L-Glutamate <=> gamma-Glutamyl-beta-cyanoalanine + H2O (R03970, EC 2.3.2.2). Catalysed by gamma-glutamyltranspeptidase / glutathione hydrolase: ggt (MHY1_02673).
* 3-Aminopropiononitrile => gamma-Glutamyl-beta-aminopropiononitrile. 3-Aminopropiononitrile + L-Glutamate <=> gamma-Glutamyl-beta-aminopropiononitrile + H2O (R03971, EC 2.3.2.2). Catalysed by gamma-glutamyltranspeptidase / glutathione hydrolase: ggt.
* Dhurrin => (S)-4-Hydroxymandelonitrile. Dhurrin + H2O <=> (S)-4-Hydroxymandelonitrile + beta-D-Glucose (R10035, EC 3.2.1.21). Catalysed by beta-glucosidase: MHY1_01403.
* Glycine <=> L-Serine. 5,10-Methylenetetrahydrofolate + Glycine + H2O <=> Tetrahydrofolate + L-Serine (R00945, EC 2.1.2.1). Catalysed by glycine hydroxymethyltransferase: glyA2 (MHY1_00486).
* Prunasin => Mandelonitrile. Prunasin + H2O <=> Mandelonitrile + D-Glucose (R02558, EC 3.2.1.21). Catalysed by beta-glucosidase: MHY1_01403.
* Amygdalin => Prunasin. Prunasin + D-Glucose <=> Amygdalin + H2O (R02985, EC 3.2.1.21). Catalysed by beta-glucosidase: MHY1_01403.
* Lotaustralin => (2R)-2-Hydroxy-2-methylbutanenitrile. Lotaustralin + H2O <=> (2R)-2-Hydroxy-2-methylbutanenitrile + beta-D-Glucose (R10039, EC 3.2.1.21). Catalysed by beta-glucosidase: MHY1_01403.
* Linamarin => Acetone cyanohydrin. Linamarin + H2O <=> Acetone cyanohydrin + beta-D-Glucose (R10040, EC 3.2.1.21). Catalysed by beta-glucosidase: MHY1_01403.
